MapMan bin: RNA processing > RNA surveillance > exosome complex > associated co-factor activities > exoribonuclease (RRP6L)
Species: Calamus simplicifolius
Database: MapMan bin assignment (PLAZA 5.0)
Identifier: 16.4.1.2.1
Parent bin: RNA processing > RNA surveillance > exosome complex > associated co-factor activities

Genes assigned to this bin (2):
- CALSI_Maker00013568
- CALSI_Maker00047598
